Organism: Schrenkiella parvula
Source: MapMan bin assignment (PLAZA 5.0)

Subunit alpha (2):
Sp2g23900 Sp6g34660

Subunit beta (1):
Sp3g33640

MapMan bin: Cellular respiration > tricarboxylic acid cycle > succinyl-CoA ligase heterodimer
Identifier: 2.3.5
Parent bin: Cellular respiration > tricarboxylic acid cycle
Child terms with annotated genes: Cellular respiration > tricarboxylic acid cycle > succinyl-CoA ligase heterodimer > subunit alpha (2); Cellular respiration > tricarboxylic acid cycle > succinyl-CoA ligase heterodimer > subunit beta (1)
